Pyrimidine biosynthesis in Natronococcus occultus SP4

Genome GCF_000328685.1 (Euryarchaeota); 9 of 10 orthologous groups present.

- PyrB, Asparta (COG0540; Hte carbamoyltransferase, catalytic subunit): NATOC_RS07520 (WP_015320829.1, 312 aa)
- AllB, Dihydroorotase (COG0044; EC 3.5.2.3): NATOC_RS15055 (WP_015322329.1, 459 aa), NATOC_RS15325 (WP_015322390.1, 457 aa)
  (S)-dihydroorotate + H2O = N-carbamoyl-L-aspartate + H(+)
- PyrD, Dihydroorotate dehydrogenase (COG0167; EC 1.3.5.2): NATOC_RS15320 (WP_015322389.1, 356 aa)
  (S)-dihydroorotate + a quinone = orotate + a quinol
- PyrE, Orotate phosphoribosyltransferase (COG0461; EC 2.4.2.10): NATOC_RS08850 (WP_015321091.1, 177 aa)
  orotidine 5'-phosphate + diphosphate = orotate + 5-phospho-alpha-D-ribose 1-diphosphate
- PyrF, Orotidine-5'-phosphate decarboxylase (COG0284; EC 4.1.1.23): NATOC_RS16720 (WP_015322657.1, 278 aa)
  orotidine 5'-phosphate + H(+) = UMP + CO2
- Adk, Adenylate kinase (COG0563; EC 2.7.4.3): NATOC_RS16475 (WP_281170497.1, 234 aa)
  AMP + ATP = 2 ADP
- PyrH, Uridylate kinase (COG0528; EC 2.7.4.22): NATOC_RS11365 (WP_015321593.1, 241 aa)
  UMP + ATP = UDP + ADP
- Ndk, Nucleoside diphosphate kinase (COG0105; EC 2.7.4.6): NATOC_RS08515 (WP_015321025.1, 154 aa)
  (1) a ribonucleoside 5'-diphosphate + ATP = a ribonucleoside 5'-triphosphate + ADP. (2) a 2'-deoxyribonucleoside 5'-diphosphate + ATP = a 2'-deoxyribonucleoside 5'-triphosphate + ADP
- PyrG, CTP synthase (UTP-ammonia lyase) (COG0504; EC 6.3.4.2): NATOC_RS03785 (WP_015320097.1, 548 aa)
  UTP + L-glutamine + ATP + H2O = CTP + L-glutamate + ADP + phosphate + 2 H(+)
Not found in this genome: PyrC (COG0418)
